Isomerases: intramolecular oxidoreductases (EC 5.3) in the metabolic network seed_Seed269799_3 of Geobacter metallireducens (strain ATCC 53774 / DSM 7210 / GS-15)

- N-(5-Phospho-beta-D-ribosyl)anthranilate ketol-isomerase (rxn02508): 1-(2-carboxyphenylamino)-1-deoxy-D-ribulose 5-phosphate <=> N-(5-phospho-beta-D-ribosyl)anthranilate [cytoplasm]. Genes: peg.2658. EC 5.3.1.24
- N-(5'-Phospho-D-ribosylformimino)-5-amino-1- (5''-phospho-D-ribosyl)-4-imidazolecarboxamide ketol-isomerase (rxn03175): 1-(5-phospho-beta-D-ribosyl)-5-[(5-phospho-beta-D-ribosylamino)methylideneamino]imidazole-4-carboxamide <=> 5-[(5-phospho-1-deoxy-D-ribulos-1-ylimino)methylamino]-1-(5-phospho-beta-D-ribosyl)imidazole-4-carboxamide [cytoplasm]. Genes: peg.400. EC 5.3.1.16
- D-glycero-beta-D-manno-heptose-7-phosphate aldose-ketose-isomerase (rxn03917): D-glycero-beta-D-manno-heptose 7-phosphate <=> D-sedoheptulose 7-phosphate [cytoplasm]. Genes: peg.995. EC 5.3.1.28
- 5-Methylthio-5-deoxy-D-ribose-1-phosphate ketol-isomerase (rxn03057): 5-(methylsulfanyl)-alpha-D-ribose 1-phosphate <=> 5-(methylsulfanyl)-D-ribulose 1-phosphate [cytoplasm]. Genes: peg.135. EC 5.3.1.23
- D-ribose-5-phosphate aldose-ketose-isomerase (rxn00777): alpha-D-ribofuranose 5-phosphate <=> D-ribulose 5-phosphate + 2 H(+) [cytoplasm]. Genes: peg.1443 or peg.2975. EC 5.3.1.6
- alpha-D-Glucose 6-phosphate ketol-isomerase (rxn01977): beta-D-glucose 6-phosphate <=> D-glucose 6-phosphate [cytoplasm]. Genes: peg.2626. EC 5.3.1.9
- beta-D-Glucose 6-phosphate ketol-isomerase (rxn02380): beta-D-glucose 6-phosphate <=> beta-D-fructose 6-phosphate [cytoplasm]. Genes: peg.2626. EC 5.3.1.9
- D-glucose-6-phosphate aldose-ketose-isomerase (rxn00558): beta-D-fructose 6-phosphate <=> D-glucose 6-phosphate [cytoplasm]. Genes: peg.2626. EC 5.3.1.9
- D-arabinose-5-phosphate aldose-ketose-isomerase (rxn01117): D-arabinose 5-phosphate <=> D-ribulose 5-phosphate [cytoplasm]. Genes: peg.21. EC 5.3.1.13
- D-glyceraldehyde-3-phosphate aldose-ketose-isomerase (rxn00747): D-glyceraldehyde 3-phosphate <=> dihydroxyacetone phosphate [cytoplasm]. Genes: peg.840. EC 5.3.1.1
